Organism: Lonchura striata. Proteins placed by automatic annotation (unreviewed entries).

Sub-pathway: UMP from uridine
Step 1 of 1: uridine/cytidine kinase (EC 2.7.1.48). Genes: UCKL1 (RLOC_00007407, A0A218UBU1), UCKL1 (RLOC_00000063, A0A218US93), UCK2 (RLOC_00013069, A0A218V4I1), UCK1 (RLOC_00010339, A0A218V5Z5)
  cytidine + ATP = CMP + ADP + H(+) [RHEA:24674]
  uridine + ATP = UMP + ADP + H(+) [RHEA:16825]

Sub-pathway: uracil from uridine (phosphorylase route)
Step 1 of 1: uridine phosphorylase (EC 2.4.2.3); pyrimidine-nucleoside phosphorylase (EC 2.4.2.2). Genes: UPP2 (RLOC_00003947, A0A218UCZ8), UPP1 (RLOC_00010516, A0A218V3Y2)
  uridine + phosphate = alpha-D-ribose 1-phosphate + uracil [RHEA:24388]

Pathway: UMP biosynthesis via salvage pathway (pyrimidine metabolism) in Lonchura striata.
